Organism: Eucalyptus grandis

Inferred computationally, by protein orthology, from the curated rice pathway; names of forms and residue numbers follow that pathway's proteins.

Steps (the source gives no order; links and order are inferred where one step's product is used by another):

Reaction 1: Desaturation of Naringenin
naringenin + 2OG + O2 -> apigenin + SUCCA + H2O + CO2
Location: cytosol
Enzyme or catalyst: Homologues of CYP93G1, flavone synthase activity (EC 1.14.20.5)
Where:
  naringenin = (S)-naringenin
  2OG = 2-oxoglutarate(2-)
  SUCCA = succinate(2-)
  Homologues of CYP93G1 = any of LOC104432774, LOC104432776
Leads to: step 2

Reaction 2: Conversion of apigenein to luteolin
NADPH + apigenin + O2 -> H2O + luteolin + NADP+
Location: cytosol

Reaction 3: Conversion of chrysoeriol to selgin
Chrysoeriol + O2 + NADPH -> H2O + Selgin + NADP+
Location: cytosol
Enzyme or catalyst: Homologues of CYP75B4 [endoplasmic reticulum membrane], flavonoid 3'-monooxygenase activity (EC 1.14.14.82)
Where:
  Chrysoeriol = 4',5,7-trihydroxy-3'-methoxyflavone
  Selgin = 3'-O-methyltricetin
  Homologues of CYP75B4 = any of EUGRSUZ_B00579, LOC104420450, LOC104420423, LOC104420432

Members (6): EUGRSUZ_B00579, LOC104420423, LOC104420432, LOC104420450, LOC104432774, LOC104432776

Name of the pathway: Tricin biosynthesis
Plant Reactome R-EGR-9609573; GO: flavonoid biosynthetic process (GO:0009813)

Parent pathway: Secondary metabolism